Pathway: Cobalamin transport and metabolism - Chryseobacterium daecheongense
KEGG pathway cdae04980
Organism: Chryseobacterium daecheongense (Prokaryotes > Bacteria > Bacteroidota > Chryseobacterium)
Derived from the reference map by orthology, which does not show that the pathway is active here.
Class: Organismal Systems > Digestive system

Interactions and regulation (reference wiring, genes placed by orthology):
  MUU74_09640 [MMAB] activates Cob(II)alamin by binding.
  Cobamide coenzyme activates scpA/MUU74_12870 [MUT].
  Cobamide coenzyme binds meaB.
  meaB binds scpA/MUU74_12870 [MUT].

Genes:
  MUU74_09640: cob(I)yrinic acid a,c-diamide adenosyltransferase [K00798; EC 2.5.1.17]
  meaB (MUU74_06055): methylmalonyl Co-A mutase-associated GTPase MeaB [K07588; EC 3.6.5.-]
  scpA (MUU74_06005): methylmalonyl-CoA mutase [K01847; EC 5.4.99.2]
  MUU74_12870: methylmalonyl-CoA mutase family protein [K01847; EC 5.4.99.2]
  metH (MUU74_02760): methionine synthase [K00548; EC 2.1.1.13]
  MUU74_02775: homocysteine S-methyltransferase family protein [K00548; EC 2.1.1.13]
